Cellular respiration > tricarboxylic acid cycle > succinate dehydrogenase complex > assembly > assembly factor (SDHAF4)
Asparagus officinalis, MapMan bin assignment (PLAZA 5.0)

Identifier: 2.3.6.2.2
Parent bin: Cellular respiration > tricarboxylic acid cycle > succinate dehydrogenase complex > assembly

Genes assigned to this bin (1):
- evm.TU.AsparagusV1_06.1186.V1.1
